# Cellular respiration > glycolysis > cytosolic glycolysis > glyceraldehyde 3-phosphate dehydrogenase activities > NAD-dependent glyceraldehyde 3-phosphate dehydrogenase

Organism: Avicennia marina
Source: MapMan bin assignment (PLAZA 5.0)

Genes assigned to this bin (4):
MSTRG.7974, MSTRG.3107, MSTRG.22917, MSTRG.24072

Identifier: 2.1.1.4.1
Parent bin: Cellular respiration > glycolysis > cytosolic glycolysis > glyceraldehyde 3-phosphate dehydrogenase activities
